Nutrient uptake > phosphorus assimilation > phosphate signalling > transcription factor (PHR1)
Lupinus albus, MapMan bin assignment (PLAZA 5.0)

Identifier: 25.3.1.1
Parent bin: Nutrient uptake > phosphorus assimilation > phosphate signalling

Genes assigned to this bin (7):
- Lalb_Chr20g0113691
- Lalb_Chr06g0170661
- Lalb_Chr06g0168241
- Lalb_Chr04g0262121
- Lalb_Chr21g0311161
- Lalb_Chr02g0152691
- Lalb_Chr02g0149041
